Glutamate metabolism in Marinimicrobium agarilyticum DSM 16975
Subsystem of EMBL GEMs Marinimicrobium agarilyticum DSM 16975, a genome-scale metabolic model of Marinimicrobium agarilyticum DSM 16975. It holds 5 reactions and 6 genes.
The model file names no subsystems; reactions are grouped by the subsystem or pathway that their identifiers have in BiGG, VMH, KEGG or MetaCyc, so a group may be only a fragment of its pathway.

1. Glutamine synthetase, EC 6.3.1.2
   ATP + L-Glutamate + Ammonium → ADP + L-Glutamine + H+ + Phosphate  (cytosol)
   Genes: WP_027328363.1

2. Glutaminase, EC 6.3.5.5
   L-Glutamine + H2O → L-Glutamate + Ammonium  (cytosol)
   Genes: WP_027331046.1

3. Glutamate dehydrogenase  NAD, EC 1.4.1.4
   L-Glutamate + H2O + Nicotinamide adenine dinucleotide → 2-Oxoglutarate + H+ + Nicotinamide adenine dinucleotide - reduced + Ammonium  (cytosol)
   Genes: WP_027330963.1

4. Glutamate dehydrogenase (NADP), EC 1.4.1.4
   L-Glutamate + H2O + Nicotinamide adenine dinucleotide phosphate ⇌ 2-Oxoglutarate + H+ + Nicotinamide adenine dinucleotide phosphate - reduced + Ammonium  (cytosol)
   Genes: WP_027329445.1

5. Glutamate synthase (NADPH), EC 1.4.1.13
   2-Oxoglutarate + L-Glutamine + H+ + Nicotinamide adenine dinucleotide phosphate - reduced → 2 L-Glutamate + Nicotinamide adenine dinucleotide phosphate  (cytosol)
   Genes: WP_027330365.1 and WP_027330366.1